EMBL GEMs Streptomyces pluripotens MUSC 135, a genome-scale metabolic model of Streptomyces pluripotens MUSC 135: subsystems with one or two reactions
The model file names no subsystems; reactions are grouped by the subsystem or pathway that their identifiers have in BiGG, VMH, KEGG or MetaCyc, so a group may be only a fragment of its pathway.

Benzoate degradation
1. 3-oxoadipyl-CoA thiolase, EC 2.3.1.174
   CoA + 3-Oxoadipyl-CoA => Acetyl-CoA + Succinyl-CoA  (cytosol)
   Genes: WP_039654467.1 or WP_086083549.1

Urea cycle and metabolism of amino groups
1. 4-Aminobutyraldehyde:NAD+ oxidoreductase, EC 1.2.1.3
   4-Aminobutanal + H2O + NADP+ => 4-Aminobutanoate + 2 H+ + NADPH  (cytosol)
   Genes: WP_039652184.1

Aminosugars metabolism
1. Phosphoacetylglucosamine mutase, EC 5.4.2.3
   N-Acetyl-D-glucosamine 6-phosphate <=> N-Acetyl-D-glucosamine 1-phosphate  (cytosol)
   Genes: WP_039656192.1

Carbohydrate Metabolism
1. Acetolactate decarboxylase, EC 4.1.1.5
   (S)-2-Acetolactate + H+ => CO2 + R Acetoin  (cytosol)

Nucleotides
1. Adenylate kinase (d form)
   DAMP + DATP <=> 2 DADP  (cytosol)
   Genes: WP_039656207.1
2. Sulfate adenylyltransferase, EC 2.7.7.4
   ATP + H+ + Sulfate => Adenosine 5'-phosphosulfate + Diphosphate  (cytosol)
   Genes: WP_039648473.1 and WP_039648475.1

Purine synthesis
1. Adenosine kinase
   Adenosine + GTP => AMP + GDP + H+  (cytosol)
   Genes: WP_039655770.1
2. Adenosine kinase
   Adenosine + DGTP => AMP + DGDP + H+  (cytosol)
   Genes: WP_039655770.1

Transport of unknown mechanism
1. Acetamide transport, extracellular
   Acetamide [extracellular space] <=> Acetamide [cytosol]

Coenzymes and prosthetic groups
1. 4 amino 5 hydroxymethyl 2 methylpyrimidine synthetase
   5-amino-1-(5-phospho-D-ribosyl)imidazole + H2O => 4-Amino-5-hydroxymethyl-2-methylpyrimidine + Glycolaldehyde + 0.5 O2 + Phosphate  (cytosol)
   Genes: WP_043432938.1
2. Biotin synthase, EC 2.8.1.6
   Dethiobiotin + 2 Sulfur => Biotin + H+ + Hydrogen sulfide  (cytosol)
   Genes: WP_039653784.1

IMP Biosynthesis
1. Phosphoribosylaminoimidazole carboxylase, EC 4.1.1.21
   5-amino-1-(5-phospho-D-ribosyl)imidazole + CO2 <=> 5-amino-1-(5-phospho-D-ribosyl)imidazole-4-carboxylate + H+  (cytosol)
   Genes: (WP_039650639.1 and WP_039656156.1) or (WP_039656156.1 and WP_071659136.1)

Amino Acid Metabolism
1. L-alanine dehydrogenase, EC 1.4.1.1
   L-Alanine + H2O + NAD+ => H+ + NADH + Ammonium + Pyruvate  (cytosol)
   Genes: WP_039651654.1
2. Ornithine transacetylase, EC 2.3.1.35
   N2-Acetyl-L-ornithine + L-Glutamate <=> N-Acetyl-L-glutamate + Ornithine  (cytosol)
   Genes: WP_039648825.1 or WP_039652928.1

Purine metabolism
1. Allantoin transport in via proton symport
   Allantoin [extracellular space] + H+ [extracellular space] <=> Allantoin [cytosol] + H+ [cytosol]
   Genes: WP_086083791.1
2. Nucleoside diphosphate kinase  ATPIDP, EC 2.7.4.6
   ATP + IDP => ADP + ITP  (cytosol)
   Genes: WP_039649545.1

Ubiquinone Biosynthesis
1. S-adenosylmethione:2-demthylmenaquinone methyltransferase (menaquinone 8)
   2-Demethylmenaquinone 8 + S-Adenosyl-L-methionine + H+ => S-Adenosyl-L-homocysteine + Menaquinol 8  (cytosol)
   Genes: WP_039651067.1

beta-Alanine metabolism
1. B alanine pyruvate aminotransferase, EC 2.6.1.18
   Beta-Alanine + Pyruvate <=> L-Alanine + Malonate semialdehyde  (cytosol)

ATP-driven transport
1. L-arginine transport via ABC system, EC 3.6.3.21
   ATP [cytosol] + H2O [cytosol] + L-Arginine [extracellular space] => ADP [cytosol] + L-Arginine [cytosol] + H+ [cytosol] + Phosphate [cytosol]
   Genes: WP_039651585.1 and WP_039655318.1 and WP_043432880.1

Alternate Carbon and Nitrogen source, Amines and Polyamines Metabolism
1. Betaine-aldehyde dehydrogenase, EC 1.2.1.8
   Betaine aldehyde + H2O + NADP+ => Glycine betaine + 2 H+ + NADPH  (cytosol)
   Genes: WP_039654458.1

Cellulose Metabolism
1. Cellobiose phosphorylase, EC 2.4.1.20
   Phosphate + Cellobiose <=> D-Glucose 1-phosphate + D-Glucose  (cytosol)

Secondary transporters
1. 2-dehydro-3-deoxy-D-gluconate transport via proton symport, reversible
   2-Dehydro-3-deoxy-D-gluconate [extracellular space] + H+ [extracellular space] <=> 2-Dehydro-3-deoxy-D-gluconate [cytosol] + H+ [cytosol]
2. D sorbitol transport in via proton symport
   H+ [extracellular space] + D-Sorbitol [extracellular space] => H+ [cytosol] + D-Sorbitol [cytosol]

Folate biosynthesis
1. Dihydroneopterin aldolase
   Dihydroneopterin => Glycolaldehyde + 2 Amino 4 hydroxy 6 hydroxymethyl 7 8 dihydropteridine  (cytosol)
   Genes: WP_039654242.1

UTP/CTP de novo Synthesis
1. DHORD3, EC 1.3.3.1
   (S)-Dihydroorotate + Menaquinone 6 <=> Orotate + Menaquinol 6  (cytosol)
   Genes: WP_039649006.1

Methane metabolism
1. Formate dehydrogenase, EC 1.2.1.2
   Formate + NAD+ => CO2 + NADH  (cytosol)
   Genes: WP_039648108.1 and WP_043432273.1

Wood Ljungadhl Pathway
1. Formate Dehydrogenase(Ferredoxin dependent)
   CO2 + H+ + Ferredoxin (reduced form 4:2) => Formate + Ferredoxin (oxidized form 4:2)  (cytosol)
   Genes: WP_039651727.1 or WP_039658338.1

Iron uptake and metabolism
1. Flavodoxin reductase (NADPH)
   2 Flavodoxin semi oxidized + NADPH => 2 Flavodoxin reduced + H+ + NADP+  (cytosol)

Respiratory chain
1. FRDO, EC 1.18.1.2
   NADP+ + Reduced ferredoxin <=> H+ + NADPH + Oxidized ferredoxin  (cytosol)
   Genes: WP_039651143.1 and WP_039651144.1

One carbon pool by folate
1. Glycine cleavage complex, EC 2.1.2.10
   5,6,7,8-Tetrahydrofolate + S Aminomethyldihydrolipoylprotein => 5,10-Methylenetetrahydrofolate + Ammonium + Dihydrolipolprotein  (cytosol)
   Genes: WP_043435036.1 or (WP_039653360.1 and WP_043435036.1)

Calvin cycle/Pentose phosphate pathway
1. Glyoxalase I; Ni-dependent, EC 4.4.1.5
   (R)-S-Lactoylglutathione <=> Reduced glutathione + Methylglyoxal  (cytosol)
   Genes: WP_043433388.1
2. Phosphoribulokinase, EC 2.7.1.19
   ATP + D-Ribulose 5-phosphate => ADP + H+ + D-Ribulose 1,5-bisphosphate  (cytosol)
   Genes: WP_078858941.1

Glutathione metabolism
1. Glutathione peridoxase, EC 1.11.1.9
   2 Reduced glutathione + Hydrogen peroxide => Oxidized glutathione + 2 H2O  (cytosol)
   Genes: WP_039650909.1
2. 5-Oxoproline amidohydrolase (ATP-hydrolysing) (ir), EC 3.5.2.9
   ATP + 2 H2O + 5-Oxoproline => ADP + L-Glutamate + H+ + Phosphate  (cytosol)
   Genes: WP_043431871.1

Terpenoid backbone biosynthesis
1. Hydroxymethylglutaryl-CoA lyase, EC 4.1.3.4
   Hydroxymethylglutaryl CoA => Acetoacetate + Acetyl-CoA  (cytosol)
   Genes: WP_039649250.1

Fatty acid elongation
1. B-ketoacyl synthetase (palmitate, n-C16:0), EC 2.3.1.85
   Acetyl-CoA + 20 H+ + 7 Malonyl-CoA + 14 NADPH => 7 CO2 + 8 CoA + 6 H2O + Hexadecanoate (n-C16:0) + 14 NADP+  (cytosol)
   Genes: WP_039654509.1 and WP_039658260.1

Laminarine Metabolism
1. Laminarinase (extracellular)
   14 H2O + Laminarin (n=30 repeat units, beta -1,3 glc) => 15 Laminaribiose  (extracellular space)
   Genes: WP_043404807.1

Photosynthesis
1. Mehler reaction, EC 1.6.3.2
   H+ + NADPH + 0.5 O2 => H2O + NADP+  (cytosol)
   Genes: WP_043406121.1 or WP_086083704.1

Inositol phosphate metabolism
1. Myo Inositol 1 phosphate synthase, EC 5.5.1.4
   D-Glucose 6-phosphate => 1D-myo-Inositol 1-phosphate  (cytosol)
   Genes: WP_039655597.1 or WP_043434321.1

1 2 Propanediol Catabolism
1. Methylmalonate-semialdehyde dehydrogenase (propanol), EC 1.2.1.87
   CoA + NAD+ + Propanal <=> H+ + NADH + Propanoyl-CoA  (cytosol)

Inositol Metabolism
1. Methylmalonate-semialdehyde dehydrogenase (malonic semialdehyde), EC 1.2.1.27
   CoA + Malonate semialdehyde + NAD+ => Acetyl-CoA + CO2 + NADH  (cytosol)
   Genes: WP_039649725.1

Sugar Metabolism
1. MOTS
   Maltoheptaose => Maltooligosyltrehalose  (cytosol)
   Genes: WP_043434765.1
2. MOTH
   H2O + Maltooligosyltrehalose => Maltopentaose + Trehalose  (cytosol)

Nicotinate and nicotinamide metabolism
1. NAPRTase, EC 2.4.2.11
   H+ + Nicotinate + 5-Phospho-alpha-D-ribose 1-diphosphate => Nicotinate D-ribonucleotide + Diphosphate  (cytosol)
   Genes: WP_052269904.1

Channel-type facilitator
1. Nitrite transport, extracellular
   Nitrite [cytosol] => Nitrite [extracellular space]
   Genes: WP_039654417.1

Other
1. Ammomnium proton dissociation
   H+ + Ammonia <=> Ammonium  (cytosol)
   Genes: none (spontaneous)

Biomass and maintenance functions
1. Nucleoside-triphosphatase (ATP), EC 3.6.4.9
   ATP + H2O => ADP + H+ + Phosphate  (cytosol)
   Genes: WP_039648134.1 or WP_039648742.1 or WP_039651363.1 or WP_052269692.1
2. ATP maintenance requirement, EC 3.6.1.15, 3.6.1.3, 3.6.1.5
   ATP + H2O => ADP + H+ + Phosphate  (cytosol)
   Genes: none (spontaneous)

Nitrite metabolism
1. NTRARz
   Nitrate + Reduced thioredoxin => H2O + Nitrite + Oxidized thioredoxin  (cytosol)
   Genes: WP_043433745.1

Gluconeogenesis
1. Pyruvate dehydrogenase (lipoamide), EC 1.2.4.1
   H+ + Pyruvate + Lipoamide => CO2 + S-Acetyldihydrolipoamide  (cytosol)
   Genes: WP_039652344.1 or (WP_039653608.1 and WP_039653610.1)
2. Pyruvate dehydrogenase (dihydrolipoamide) reversible, EC 2.3.1.12
   CoA + S-Acetyldihydrolipoamide <=> Acetyl-CoA + Dihydrolipoamide  (cytosol)
   Genes: WP_063837875.1

Respiration
1. Polyphosphate kinase
   ATP + Diphosphate => ADP + Inorganic triphosphate  (cytosol)
   Genes: WP_039651885.1 or WP_086083380.1
2. Polyphosphate kinase
   ATP + Phosphate => ADP + Diphosphate  (cytosol)
   Genes: WP_039651885.1

CoA Biosynthesis
1. 4'-Phosphopantothenate:L-cysteine ligase, EC 6.3.2.5
   D-4'-Phosphopantothenate + ATP + L-Cysteine => N-((R)-4-Phosphopantothenoyl)-L-cysteine + AMP + H+ + Diphosphate  (cytosol)
   Genes: WP_043434080.1

Vitamin B6 metabolism
1. Pyridoxine oxidase, EC 1.4.3.5
   O2 + Pyridoxine => Hydrogen peroxide + Pyridoxal  (cytosol)
   Genes: WP_043433108.1

Pyridoxine Metabolism
1. Pyridoxal oxidase, EC 1.4.3.5
   2 Hydrogen peroxide + Pyridoxamine => 2 H2O + Ammonium + 0.5 O2 + Pyridoxal  (cytosol)
   Genes: WP_043433108.1

Alternate Carbon source
1. Raffinose hydrolase, EC 3.2.1.26
   H2O + Raffinose => D-Fructose + Melibiose  (periplasm)

Carbon fixation
1. Ribulose-bisphosphate carboxylase, EC 4.1.1.39
   O2 + D-Ribulose 1,5-bisphosphate => 2-Phosphoglycolate + 3-Phospho-D-glycerate + 2 H+  (cytosol)

Cofactor Metabolism
1. SHCHCS
   Isochorismate + Succinic semialdehyde => 2-Succinyl-6-hydroxy-2,4-cyclohexadiene-1-carboxylate + Pyruvate  (cytosol)
2. SHCHF2
   Fe2+ + Sirohydrochlorin 2 => 2 H+ + Siroheme  (cytosol)
   Genes: WP_039648880.1

Cofactor and Prosthetic Group Metabolism
1. Hydrogen peroxide reductase (thioredoxin), EC 1.11.1.16
   Hydrogen peroxide + Reduced thioredoxin => 2 H2O + Oxidized thioredoxin  (cytosol)
   Genes: WP_039650909.1 or (WP_039655585.1 and WP_039657925.1) or (WP_039657925.1 and WP_043432395.1)

Thiamine metabolism
1. Thiaminase, EC 3.5.99.2
   H2O + Thiamin => 4-Amino-5-hydroxymethyl-2-methylpyrimidine + 4-Methyl-5-(2-hydroxyethyl)-thiazole + H+  (cytosol)

Tryptophan metabolism
1. Tryptophan transaminase, EC 2.6.1.27
   2-Oxoglutarate + L-Tryptophan <=> L-Glutamate + Indolepyruvate  (cytosol)
   Genes: WP_039649829.1 or WP_039653351.1 or WP_043433983.1 or WP_052269843.1 or WP_086083530.1

UREA CYCLE
1. Urease, EC 3.5.1.5
   2 H+ + H2O + Urea => CO2 + 2 Ammonium  (cytosol)
   Genes: WP_039653282.1 and WP_039653801.1 and WP_043433484.1